L-leucine biosynthesis in Leyella stercorea

Class: Amino-acid biosynthesis. Proteins placed by automatic annotation (unreviewed entries).

Sub-pathway: L-leucine from 3-methyl-2-oxobutanoate
Step 4 of 4: branched-chain-amino-acid transaminase (EC 2.6.1.42). Genes: DW060_07590 (A0A3C0CEW3)
  L-valine + 2-oxoglutarate = 3-methyl-2-oxobutanoate + L-glutamate [RHEA:24813]
  L-leucine + 2-oxoglutarate = 4-methyl-2-oxopentanoate + L-glutamate [RHEA:18321]
  L-isoleucine + 2-oxoglutarate = (S)-3-methyl-2-oxopentanoate + L-glutamate [RHEA:24801]
